Chlorophyll biosynthesis in Prolemur simus

Class: Porphyrin-containing compound metabolism. Proteins placed by automatic annotation (unreviewed entries).

Other members. Genes: RFC2 (A0A8C9DR33)
